Tetrahydrofolate interconversion in Vibrio hepatarius

Class: One-carbon metabolism. Proteins placed by automatic annotation (unreviewed entries).

Member: glycine hydroxymethyltransferase (EC 2.1.2.1). Genes: glyA (AKJ31_12250, A0A0M0HYX6), glyA (AKJ31_10895, A0A0M0HZ93)
  (6R)-5,10-methylene-5,6,7,8-tetrahydrofolate + glycine + H2O = (6S)-5,6,7,8-tetrahydrofolate + L-serine [RHEA:15481]
Member: methylenetetrahydrofolate reductase (NADH) (EC 1.5.1.54); methylenetetrahydrofolate reductase [NAD(P)H] (EC 1.5.1.20). Genes: metF (AKJ31_16515, A0A0M0HWY5)
  (6S)-5-methyl-5,6,7,8-tetrahydrofolate + NAD(+) = (6R)-5,10-methylene-5,6,7,8-tetrahydrofolate + NADH + H(+) [RHEA:19821]
Member: formate--tetrahydrofolate ligase (EC 6.3.4.3). Genes: fhs (AKJ31_04285, A0A0M0I5K7)
  (6S)-5,6,7,8-tetrahydrofolate + formate + ATP = (6R)-10-formyltetrahydrofolate + ADP + phosphate [RHEA:20221]
Member: methylenetetrahydrofolate dehydrogenase (NADP(+)) (EC 1.5.1.5); methenyltetrahydrofolate cyclohydrolase (EC 3.5.4.9). Genes: folD (AKJ31_06190, A0A0M0I2P2)
  (6R)-5,10-methylene-5,6,7,8-tetrahydrofolate + NADP(+) = (6R)-5,10-methenyltetrahydrofolate + NADPH [RHEA:22812]
  (6R)-5,10-methenyltetrahydrofolate + H2O = (6R)-10-formyltetrahydrofolate + H(+) [RHEA:23700]
